Drug metabolism - other enzymes in Pseudomonas faucium
Subsystem of 2740518.4 (emmamglass/ProbioticsAndWomensHealth), a genome-scale metabolic model of Pseudomonas faucium. It holds 10 reactions and 9 genes.
The model file names no subsystems; reactions are grouped by the subsystem or pathway that their identifiers have in BiGG, VMH, KEGG or MetaCyc, so a group may be only a fragment of its pathway.
The model names genes by KEGG entries, such as ppw:PputW619_1479. These are probably homologs, not this organism's own genes.

1. S-Adenosyl-L-methionine:thiopurine S-methyltransferase, EC 2.1.1.67
   Thiopurine + S-Adenosyl-L-methionine -> Thiopurine S-methylether + S-Adenosyl-homocysteine + H+  (cytosol)
   Genes: ppw:PputW619_1479

2. S-Adenosyl-L-Methionine:6-Thioguanosine Monophosphate S-Methyltransferase, EC 2.1.1.67
   S-Adenosyl-L-methionine + 6-Thioguanosine monophosphate <-> 6-Methylthioguanosine monophosphate + S-Adenosyl-homocysteine + H+  (cytosol)
   Genes: ppw:PputW619_1479

3. S-Adenosyl-L-Methionine:6-Thioinosine 5'-Monophosphate S-Methyltransferase, EC 2.1.1.67
   6-Thioinosine 5'-monophosphate + S-Adenosyl-L-methionine <-> 6-Methylthioinosine-5'-monophosphate + S-Adenosyl-homocysteine + H+  (cytosol)
   Genes: ppw:PputW619_1479

4. 6-Methylthiopurine 5'-Monophosphate Ribonucleotide:Diphosphate Phospho-D-Ribosyltransferase, EC 2.4.2.8
   6-Methylmercaptopurine + PRPP <-> 6-Methylthioinosine-5'-monophosphate + PPi + H+  (cytosol)
   Genes: paeu:BN889_05176 or ppw:PputW619_4442

5. 6-Thioinosine 5'-Monophosphate:Diphosphate Phospho-D-Ribosyltransferase, EC 2.4.2.8
   Mercaptopurine + PRPP <-> 6-Thioinosine 5'-monophosphate + PPi + H+  (cytosol)
   Genes: paeu:BN889_05176 or ppw:PputW619_4442

6. 6-thioinosine 5'-monophosphate:NAD+ oxidoreductase, EC 1.1.1.205
   H2O + NAD + 6-Thioinosine 5'-monophosphate <-> 6-Thioxanthine 5'-monophosphate + NADH + H+  (cytosol)
   Genes: ppw:PputW619_4194 or mmil:sm9_1399

7. 6-Thioxanthine 5'-Monophosphate:L-Glutamine Amido-Ligase (Amp-Forming), EC 6.3.5.2
   L-Glutamine + 6-Thioxanthine 5'-monophosphate + H2O + ATP <-> 6-Thioguanosine monophosphate + PPi + AMP + L-Glutamate + 3 H+  (cytosol)
   Genes: ftu:FTT_0909 or ppw:PputW619_4193

8. 6-Thioguanosine Monophosphate:Diphosphate Phospho-D-Ribosyltransferase, EC 2.4.2.8
   Thioguanine + PRPP <-> PPi + H+ + 6-Thioguanosine monophosphate  (cytosol)
   Genes: paeu:BN889_05176 or ppw:PputW619_4442

9. ATP:5-fluorouridine 5'-phosphotransferase, EC 2.7.1.48
   5-Fluorouridine + ATP <-> 5-Fluorouridine monophosphate + ADP + H+  (cytosol)
   Genes: dva:DAD186_15460

10. 5,6-dihydro-5-fluorouracil amidohydrolase, EC 3.5.2.2
   5-Fluorodihydrouracil + H2O <-> 2-Fluoro-3-ureidopropionic acid + H+  (cytosol)
   Genes: ppg:PputGB1_3638